Adenosylcobalamin biosynthesis in Mycolicibacterium madagascariense

Class: Cofactor biosynthesis. Proteins placed by automatic annotation (unreviewed entries).

Sub-pathway: cob(II)yrinate a,c-diamide from precorrin-2 (aerobic route)
Step 9 of 10: hydrogenobyrinic acid a,c-diamide synthase (glutamine-hydrolyzing) (EC 6.3.5.9). Genes: cobB_1 (MMAD_22510, A0A7I7XFK3)
  hydrogenobyrinate + 2 L-glutamine + 2 ATP + 2 H2O = hydrogenobyrinate a,c-diamide + 2 L-glutamate + 2 ADP + 2 phosphate + 2 H(+) [RHEA:12544]

Sub-pathway: adenosylcobalamin from cob(II)yrinate a,c-diamide
Step 2 of 7: corrinoid adenosyltransferase (EC 2.5.1.17). Genes: MMAD_40430 (A0A7I7XKK2)
  2 cob(II)yrinate a,c diamide + reduced [electron-transfer flavoprotein] + 2 ATP = 2 adenosylcob(III)yrinate a,c-diamide + 2 triphosphate + oxidized [electron-transfer flavoprotein] + 3 H(+) [RHEA:11528]
  2 cob(II)alamin + reduced [electron-transfer flavoprotein] + 2 ATP = 2 adenosylcob(III)alamin + 2 triphosphate + oxidized [electron-transfer flavoprotein] + 3 H(+) [RHEA:28671]
Step 5 of 7: adenosylcobinamide-phosphate guanylyltransferase (EC 2.7.7.62); adenosylcobinamide kinase (EC 2.7.1.156). Genes: cobU (MMAD_34710, A0A7I7XIY8)
  adenosylcob(III)inamide phosphate + GTP + H(+) = adenosylcob(III)inamide-GDP + diphosphate [RHEA:22712]
  adenosylcob(III)inamide + ATP = adenosylcob(III)inamide phosphate + ADP + H(+) [RHEA:15769]
  adenosylcob(III)inamide + GTP = adenosylcob(III)inamide phosphate + GDP + H(+) [RHEA:15765]
Step 7 of 7: adenosylcobinamide-GDP ribazoletransferase (EC 2.7.8.26). Genes: cobS (MMAD_34730, A0A7I7XJ12)
  alpha-ribazole 5'-phosphate + adenosylcob(III)inamide-GDP = adenosylcob(III)alamin 5'-phosphate + GMP + H(+) [RHEA:23560]
  alpha-ribazole + adenosylcob(III)inamide-GDP = adenosylcob(III)alamin + GMP + H(+) [RHEA:16049]

Not placed at a step:
Other members. Genes: cobD (MMAD_09610, A0A7I7XAI4), MMAD_09590 (A0A7I7XAT2), cobH (MMAD_09670, A0A7I7XB82), cobM (MMAD_09650, A0A7I7XBH4), cobQ (MMAD_09580, A0A7I7XCN1), cobI (MMAD_09660, A0A7I7XDF1), cobL (MMAD_09630, A0A7I7XDW9)
